Organism: Providencia alcalifaciens DSM 30120. Proteins placed by automatic annotation (unreviewed entries).

Sub-pathway: L-cysteine from L-serine
Step 1 of 2: serine O-acetyltransferase (EC 2.3.1.30). Genes: cysE (PROVALCAL_03650, B6XJU2)
  L-serine + acetyl-CoA = O-acetyl-L-serine + CoA [RHEA:24560]
Step 2 of 2: cysteine synthase (EC 2.5.1.47). Genes: cysK (PROVALCAL_01661, B6XE82), cysM (PROVALCAL_01665, B6XE86)
  O-acetyl-L-serine + hydrogen sulfide = L-cysteine + acetate [RHEA:14829]

Pathway: L-cysteine biosynthesis (amino-acid biosynthesis) in Providencia alcalifaciens DSM 30120.
